MapMan bin: RNA biosynthesis > RNA polymerase II-dependent transcription > transcription co-activation > MEDIATOR complex > tail module > component MED23
Species: Manihot esculenta
Database: MapMan bin assignment (MapMan store resource 540)
Identifier: 15.3.4.4.3.7
Parent bin: RNA biosynthesis > RNA polymerase II-dependent transcription > transcription co-activation > MEDIATOR complex > tail module

Genes assigned to this bin (1):
- LOC110604722 (mediator of RNA polymerase II transcription subunit 23)
